RNA processing > RNA modification > tRNA maturation > tRNA methylation > TRM7-TRM732/TRM734 tRNA cytidine/guanine-methyltransferase complex
Spirodela polyrhiza, MapMan bin assignment (MapMan store resource 545)

Identifier: 16.2.4.12.2
Parent bin: RNA processing > RNA modification > tRNA maturation > tRNA methylation
Child terms with annotated genes: RNA processing > RNA modification > tRNA maturation > tRNA methylation > TRM7-TRM732/TRM734 tRNA cytidine/guanine-methyltransferase complex > component TRM7 (1); RNA processing > RNA modification > tRNA maturation > tRNA methylation > TRM7-TRM732/TRM734 tRNA cytidine/guanine-methyltransferase complex > component TRM732 (1); RNA processing > RNA modification > tRNA maturation > tRNA methylation > TRM7-TRM732/TRM734 tRNA cytidine/guanine-methyltransferase complex > component TRM734 (1)

RNA processing > RNA modification > tRNA maturation > tRNA methylation > TRM7-TRM732/TRM734 tRNA cytidine/guanine-methyltransferase complex > component TRM7 (1):
- spipo23g0004600

RNA processing > RNA modification > tRNA maturation > tRNA methylation > TRM7-TRM732/TRM734 tRNA cytidine/guanine-methyltransferase complex > component TRM732 (1):
spipo15g0001300

RNA processing > RNA modification > tRNA maturation > tRNA methylation > TRM7-TRM732/TRM734 tRNA cytidine/guanine-methyltransferase complex > component TRM734 (1):
spipo3g0072200
